Organism: Candidatus Levybacteria bacterium, genome GCA_016432345.1 (Other_Bacteria); 10 of 11 orthologous groups of one pathway present.

- IlvA, Threonine deaminase (COG1171; EC 4.3.1.19): HYV37_03855 (QQG40662.1, 416 aa)
- IlvB, Acetolactate synthase large subunit (COG0028; EC 2.2.1.6): HYV37_03800 (QQG40652.1, 561 aa)
- IlvH, Acetolactate synthase small subunit (COG0440; EC 2.2.1.6): HYV37_03805 (QQG40653.1, 82 aa)
- IlvC, Ketol-acid reductoisomerase (COG0059; EC 1.1.1.86): HYV37_03810 (QQG40654.1, 348 aa)
- IlvD, Dihydroxyacid dehydratase (COG0129; EC 4.2.1.9): HYV37_03820 (QQG40656.1, 560 aa)
- LeuA, Isopropylmalate synthase (COG0119; EC 2.3.3.13): HYV37_03815 (QQG40655.1, 380 aa)
- LeuC, 3-isopropylmalate dehydratase large subunit (COG0065; EC 4.2.1.33): HYV37_03830 (QQG40658.1, 458 aa)
- LeuD, 3-isopropylmalate dehydratase small subunit (COG0066; EC 4.2.1.33): HYV37_03835 (QQG40659.1, 188 aa)
- IlvE, Branched-chain amino acid aminotransferase (COG0115; EC 2.6.1.42): HYV37_03925 (QQG40675.1, 305 aa)
- AspB, Alanine aminotransferase (COG0436; EC 2.6.1.2): HYV37_01500 (QQG40979.1, 397 aa), HYV37_03480 (QQG40604.1, 400 aa)
Not found in this genome: TyrB (COG1448)

Pathway or system: Isoleucine, leucine, valine biosynthesis.
